Organism: Utricularia gibba
Source: MapMan bin assignment (PLAZA 5.0)

Genes assigned to this bin (1):
- unitig_0.g312

MapMan bin: Solute transport > carrier-mediated transport > APC superfamily > aromatic amino acid transporter (HAAAP)
Identifier: 24.2.3.8
Parent bin: Solute transport > carrier-mediated transport > APC superfamily
